# Cell wall organisation > cellulose > cellulose-hemicellulose network assembly > regulatory protein (KOBITO)

Organism: Sequoiadendron giganteum
Source: MapMan bin assignment (PLAZA 5.0)

Genes assigned to this bin (2):
- SEGI_41320
- SEGI_17166

Identifier: 21.1.2.3
Parent bin: Cell wall organisation > cellulose > cellulose-hemicellulose network assembly
